One subsystem of EMBL GEMs Eubacterium ruminantium ATCC 17233, a genome-scale metabolic model of Eubacterium ruminantium ATCC 17233: 12 reactions and 8 genes.
The model file names no subsystems; reactions are grouped by the subsystem or pathway that their identifiers have in BiGG, VMH, KEGG or MetaCyc, so a group may be only a fragment of its pathway.

- ATP + Formate + 5,6,7,8-Tetrahydrofolate -> 10-Formyltetrahydrofolate + ADP + Phosphate in the cytosol. Formate-tetrahydrofolate ligase (EC 6.3.4.3), encoded by WP_078786828.1 or WP_078786829.1.
- H2O + 5,10-Methenyltetrahydrofolate <-> 10-Formyltetrahydrofolate + H+ in the cytosol. Methenyltetrahydrofolate cyclohydrolase (EC 3.5.4.9), encoded by WP_078786828.1 or WP_078786829.1.
- Glycolaldehyde + H2O + NAD+ -> Glycolate + 2 H+ + NADH in the cytosol. Glycolaldehyde dehydrogenase (EC 1.2.1.21), no gene assigned.
- ATP + 2 Amino 4 hydroxy 6 hydroxymethyl 7 8 dihydropteridine -> AMP + H+ + 2 Amino 4 hydroxy 6 hydroxymethyl 7 8 dihydropteridine diphosphate in the cytosol. 2-amino-4-hydroxy-6-hydroxymethyldihydropteridine diphosphokinase, encoded by WP_078785755.1.
- 4-Aminobenzoate + 2 Amino 4 hydroxy 6 hydroxymethyl 7 8 dihydropteridine diphosphate -> Dihydropteroate + Diphosphate in the cytosol. Dihydropteroate synthase (EC 2.5.1.15), encoded by WP_078785756.1.
- 5,10-Methylenetetrahydrofolate + NADP+ <-> 5,10-Methenyltetrahydrofolate + NADPH in the cytosol. Methylenetetrahydrofolate dehydrogenase (NADP) (EC 1.5.1.5), encoded by WP_078786829.1.
- H2O + 5,10-Methenyltetrahydrofolate -> 5-Formyltetrahydrofolate + H+ in the cytosol. Tetrahydrofolate aminomethyltransferase (EC 2.1.2.10), encoded by WP_078787378.1.
- 5-Formyltetrahydrofolate + ATP -> ADP + 5,10-Methenyltetrahydrofolate + Phosphate in the cytosol. 5 formethyltetrahydrofolate cyclo ligase (EC 6.3.3.2), encoded by WP_078786847.1.
- 2 H+ + 5,10-Methylenetetrahydrofolate + NADH -> 5-Methyltetrahydrofolate + NAD+ in the cytosol. 5,10-methylenetetrahydrofolate reductase (NADH) (EC 1.5.1.20), encoded by WP_078787544.1.
- H+ + 5,10-Methylenetetrahydrofolate + NADH -> 5-Methyltetrahydrofolate + NAD+ in the cytosol. 5,10-methylenetetrahydrofolate reductase (NADH) (EC 1.5.1.20), encoded by WP_078787544.1.
- 7,8-Dihydrofolate + NADP+ <-> NADPH + Folate in the cytosol. Dihydrofolate reductase, encoded by WP_078785741.1.
- NADPH + Folate -> 7,8-Dihydrofolate + NADP+ in the cytosol. Folate reductase (EC 1.5.1.3), encoded by WP_078785741.1.

Genes: WP_078785741.1, WP_078785756.1, WP_078786847.1, WP_078786828.1, WP_078786829.1, WP_078785755.1, WP_078787544.1, WP_078787378.1

Subsystem: Folate Metabolism